Organism: Equus caballus

Ligands in cell-cell communication lists:
PMCH: listed by ConnectomeDB2025; inferred from the human pair; PMID 11274220, 11404457, 11416225, 11478907, 11839762

Receptor: MCHR2